Organism: Lotus japonicus
Source: MapMan bin assignment (MapMan store resource 543)

Genes assigned to this bin (1):
- lotjagi5g1v0270700

MapMan bin: Vesicle trafficking > exocytic trafficking > Exocyst complex > component SEC8
Identifier: 22.4.1.5
Parent bin: Vesicle trafficking > exocytic trafficking > Exocyst complex
